Organism: Rhizobium favelukesii. Proteins placed by automatic annotation (unreviewed entries).

Sub-pathway: UDP from UMP (UMPK route)
Step 1 of 1: UMP kinase (EC 2.7.4.22). Genes: pyrH (LPU83_2579, W6RHJ5)
  UMP + ATP = UDP + ADP [RHEA:24400]

Sub-pathway: CTP from UDP
Step 2 of 2: CTP synthase (glutamine hydrolyzing) (EC 6.3.4.2). Genes: pyrG (LPU83_2414, W6RCN9)
  UTP + L-glutamine + ATP + H2O = CTP + L-glutamate + ADP + phosphate + 2 H(+) [RHEA:26426]
  L-glutamine + H2O = L-glutamate + NH4(+) [RHEA:15889]
  UTP + NH4(+) + ATP = CTP + ADP + phosphate + 2 H(+) [RHEA:16597]

Pathway: CTP biosynthesis via de novo pathway (pyrimidine metabolism) in Rhizobium favelukesii.
